Organism: Pseudonocardia alni. Proteins placed by automatic annotation (unreviewed entries).

Sub-pathway: (S)-ureidoglycolate from allantoate (aminidohydrolase route)
Step 1 of 1: allantoicase (EC 3.5.3.4). Genes: alc (HDA37_000349, A0A852VZL3)
  allantoate + H2O = (S)-ureidoglycolate + urea [RHEA:11016]

Pathway: (S)-allantoin degradation (nitrogen metabolism) in Pseudonocardia alni.
